Target: Ddx51
Organism: Mus musculus (translated from human by orthology)
Evidence: text mining, prediction, high-throughput screens or automatic expansion of pathway diagrams; not curated as such by hand
Identifier: Q6P9R1
Protein name: ATP-dependent RNA helicase DDX51

Text-mined or predicted regulation:
Transcription factors without a cited paper, each regulates transcription of Ddx51: Atf3, Nr3c1, Srf [ENCODE-proximal]; E2f4 [ARACNe-GTEx, PAZAR, DoRothEA confidence D]; Mitf [PAZAR, DoRothEA confidence D]